MapMan bin: Photosynthesis > photorespiration > phosphoglycolate phosphatase
Species: Physcomitrium patens
Database: MapMan bin assignment (PLAZA 5.0)
Identifier: 1.3.1
Parent bin: Photosynthesis > photorespiration

Genes assigned to this bin (4):
Pp3s30_940, LOC112290966, LOC112295958, Pp3c2_2710
